DNA replication in Flavobacterium cerinum

Class: Genetic information processing. Proteins placed by automatic annotation (unreviewed entries).

Member: ribonucleoside-diphosphate reductase (EC 1.17.4.1). Genes: EPI11_14685 (A0A3S4SW85)
  a 2'-deoxyribonucleoside 5'-diphosphate + [thioredoxin]-disulfide + H2O = a ribonucleoside 5'-diphosphate + [thioredoxin]-dithiol [RHEA:23252]
Other members. Genes: EPI11_14680 (A0A444GRZ3)
